Organism: Quercus suber

Inferred computationally, by protein orthology, from the curated rice pathway; names of forms and residue numbers follow that pathway's proteins.

Steps (the source gives no order):

(1) eriodictyol+O2+alpha-ketoglutarate->dihydroquercetin+CO2+succinate
Inputs: eriodictyol + O2 + 2OG
Outputs: dihydroquercetin + CO2 + SUCCA
Location: cytosol
Catalyst: gene-CFP56_55338, flavanone 3-dioxygenase activity (EC 1.14.11.9)
Where:
  2OG = 2-oxoglutarate(2-)
  dihydroquercetin = (+)-taxifolin
  SUCCA = succinate(2-)

(2) dihydrokaempferol + NADPH + H+ + O2 -> dihydroquercetin + NADP+ + H2O
Inputs: dihydrokaempferol + NADPH + H+ + O2
Outputs: dihydroquercetin + NADP+ + H2O
Location: cytosol
Catalyst: gene-CFP56_37808, flavonoid 3'-monooxygenase activity (EC 1.14.14.82)

Members (2): gene-CFP56_37808, gene-CFP56_55338

Pathway: Leucodelphinidin biosynthesis
Plant Reactome R-QSU-1119322; GO: obsolete leucoanthocyanidin biosynthetic process (GO:0051557)

Part of: Secondary metabolism